Pyridoxine 5'-phosphate biosynthesis in Aquipluma nitroreducens

Class: Cofactor biosynthesis. Proteins placed by automatic annotation (unreviewed entries).

Sub-pathway: pyridoxine 5'-phosphate from D-erythrose 4-phosphate
Step 2 of 5: 4-phosphoerythronate dehydrogenase (EC 1.1.1.290). Genes: pdxB (AQPE_3849, A0A5K7SDH7)
  4-phospho-D-erythronate + NAD(+) = (R)-3-hydroxy-2-oxo-4-phosphooxybutanoate + NADH + H(+) [RHEA:18829]
Step 3 of 5: phosphoserine transaminase (EC 2.6.1.52). Genes: serC (AQPE_1117, A0A5K7S651)
  4-(phosphooxy)-L-threonine + 2-oxoglutarate = (R)-3-hydroxy-2-oxo-4-phosphooxybutanoate + L-glutamate [RHEA:16573]
  O-phospho-L-serine + 2-oxoglutarate = 3-phosphooxypyruvate + L-glutamate [RHEA:14329]
Step 5 of 5: pyridoxine 5'-phosphate synthase (EC 2.6.99.2). Genes: pdxJ (AQPE_4109, A0A5K7SEC1)
  3-amino-2-oxopropyl phosphate + 1-deoxy-D-xylulose 5-phosphate = pyridoxine 5'-phosphate + phosphate + 2 H2O + H(+) [RHEA:15265]
